Gluconeogenesis in Parasphaerochaeta coccoides DSM 17374

Genome GCF_000208385.1 (Spirochaetota); 3 of 6 orthologous groups present.

- PpsA, Phosphoenolpyruvate synthase/pyruvate phosphate dikinase (COG0574; EC 2.7.9.1;EC 2.7.9.2): SPICO_RS03200 (WP_013739252.1, 902 aa), SPICO_RS09225 (WP_013740400.1, 978 aa)
  pyruvate + phosphate + ATP = phosphoenolpyruvate + AMP + diphosphate + H(+); pyruvate + ATP + H2O = phosphoenolpyruvate + AMP + phosphate + 2 H(+)
- PckG, Phosphoenolpyruvate carboxykinase, GTP-dependent (COG1274; EC 4.1.1.32): SPICO_RS06740 (WP_281047926.1, 622 aa)
  oxaloacetate + GTP = phosphoenolpyruvate + GDP + CO2
- SuhB, Archaeal fructose-1,6-bisphosphatase (COG0483; EC 3.1.3.11): SPICO_RS03465 (WP_013739299.1, 272 aa)
  beta-D-fructose 1,6-bisphosphate + H2O = beta-D-fructose 6-phosphate + phosphate
Not found in this genome: PckA (COG1866), Fbp (COG0158), FbpC (COG3855)
